Organism: Lupinus angustifolius

Inferred computationally, by protein orthology, from the curated rice pathway; names of forms and residue numbers follow that pathway's proteins.

Steps (the source gives no order; links and order are inferred where one step's product is used by another):

1. glycolate+O2 -> glyoxylate+H2O2
Equation: glycolate -> glyoxylate
Compartment: peroxisomal matrix
Enzyme or catalyst: Homologues of Glycolate oxidase, (S)-2-hydroxy-acid oxidase activity (EC 1.1.3.15)
Where:
  Homologues of Glycolate oxidase = any of LOC109357293, LOC109348048
Followed by: step 4, step 2

2. serine+glyoxylate -> glycine+hydroxypyruvate
Equation: L-Ser + glyoxylate -> hydroxypyruvate + Gly
Compartment: peroxisomal matrix
Enzyme or catalyst: Homologues of SGAT, L-serine:glyoxylate transaminase activity (EC 2.6.1.45)
Where:
  L-Ser = L-serine
  hydroxypyruvate = 3-hydroxypyruvic acid
  Gly = glycine
  Homologues of SGAT = any of LOC109356837, LOC109359618, LOC109358614
Followed by: step 3

3. hydroxypyruvate+NADH -> glycerate+NAD+
Equation: hydroxypyruvate + NADH -> glycerate + NAD+
Compartment: peroxisomal matrix
Enzyme or catalyst: Homologues of HPR, hydroxypyruvate reductase (NADH) activity (EC 1.1.1.29)
Where:
  glycerate = D-glyceric acid
  Homologues of HPR = any of LOC109336198, LOC109346563

4. glyoxylate+glutamate -> glycine+alpha-ketoglutarate
Equation: L-Glu + glyoxylate -> Gly + 2OG
Compartment: peroxisomal matrix
Enzyme or catalyst: Homologues of GGAT, glycine:2-oxoglutarate transaminase activity (EC 2.6.1.4)
Where:
  L-Glu = L-glutamic acid
  2OG = 2-oxoglutarate(2-)
  Homologues of GGAT = any of LOC109331712, LOC109349171, LOC109333110

5. D-ribulose-1,5-bisphosphate+O2 -> 2-phosphoglycolate+3-phosphoglycerate
Equation: D-ribulose-1,5-bisphosphate + O2 -> 2-phosphoglycolate + 3PG
Compartment: chloroplast
Enzyme or catalyst: RuBisCO, ribulose-bisphosphate carboxylase activity (EC 4.1.1.39)
Where:
  D-ribulose-1,5-bisphosphate = D-ribose 1,5-bisphosphate
  2-phosphoglycolate = 2-phosphoglycolic acid
  3PG = 3-phosphonato-D-glycerate(3-)
  RuBisCO = complex of rbcS, Ghost homologue of rbcL
  rbcS = any of Homologues of rbcS, LOC109347075
  Homologues of rbcS = any of LOC109354318, LOC109356052, LOC109360834, LOC109337450, LOC109353559, LOC109347417
Followed by: step 6

6. 2-phosphoglycolate+H2O -> glycolate+phosphate
Equation: 2-phosphoglycolate + H2O -> glycolate + phosphate
Compartment: chloroplast
Enzyme or catalyst: LOC109345474, phosphoglycolate phosphatase activity (EC 3.1.3.18)
Where:
  glycolate = glycolic acid

7. glycine+5,10-CH2-THF -> serine+THF
Equation: Gly + 5,10-methylene-THF -> L-Ser + THF
Compartment: mitochondrial matrix
Where:
  5,10-methylene-THF = (6R)-5,10-methylenetetrahydrofolate(2-)
  THF = (6S)-5,6,7,8-tetrahydrofolate(2-)
Followed by: step 8

8. glycine+NAD+THF -> 5,10-ch2-THF+CO2+NH3+NADH
Equation: Gly + NAD+ + THF -> 5,10-methylene-THF + CO2 + NADH + NH3
Compartment: mitochondrial matrix
Enzyme or catalyst: GDC, glycine dehydrogenase (decarboxylating) activity (EC 1.4.4.2)
Where:
  GDC = complex of GDC-H, Homologues of 2-oxoglutarate dehydrogenase, Homologues of GDC-P, Homologues of GDC-T
  GDC-H = any of LOC109330545, LOC109341397, Homologues of GDC-H
  Homologues of GDC-H = any of LOC109349582, LOC109333502
  Homologues of 2-oxoglutarate dehydrogenase = any of LOC109362509, LOC109329783
  Homologues of GDC-P = any of LOC109326669, LOC109343829, LOC109343741
  Homologues of GDC-T = any of LOC109330106, LOC109334632, LOC109345342
Followed by: step 7

9. glycerate+ATP -> 3-phosphoglycerate+ADP
Equation: glycerate + ATP -> ADP + 3PG
Compartment: chloroplast

Participating genes (30): LOC109326669, LOC109329783, LOC109330106, LOC109330545, LOC109331712, LOC109333110, LOC109333502, LOC109334632, LOC109336198, LOC109337450, LOC109341397, LOC109343741, LOC109343829, LOC109345342, LOC109345474, LOC109346563, LOC109347075, LOC109347417, LOC109348048, LOC109349171, LOC109349582, LOC109353559, LOC109354318, LOC109356052, LOC109356837, LOC109357293, LOC109358614, LOC109359618, LOC109360834, LOC109362509

Name of the pathway: Photorespiration
Plant Reactome R-LAN-1119312; GO: photorespiration (GO:0009853)

Parent pathway: Metabolism and regulation